Organism: Blyttiomyces helicus. Proteins placed by automatic annotation (unreviewed entries).

Member: phosphatidylethanolamine N-methyltransferase (EC 2.1.1.17). Genes: BDK51DRAFT_25565 (A0A4P9W7T9)
  a 1,2-diacyl-sn-glycero-3-phosphoethanolamine + S-adenosyl-L-methionine = a 1,2-diacyl-sn-glycero-3-phospho-N-methylethanolamine + S-adenosyl-L-homocysteine + H(+) [RHEA:11164]
Member: phosphatidyl-N-methylethanolamine N-methyltransferase (EC 2.1.1.71). Genes: BDK51DRAFT_25055 (A0A4P9WF58)
  a 1,2-diacyl-sn-glycero-3-phospho-N-methylethanolamine + S-adenosyl-L-methionine = a 1,2-diacyl-sn-glycero-3-phospho-N,N-dimethylethanolamine + S-adenosyl-L-homocysteine + H(+) [RHEA:32735]
  a 1,2-diacyl-sn-glycero-3-phospho-N,N-dimethylethanolamine + S-adenosyl-L-methionine = a 1,2-diacyl-sn-glycero-3-phosphocholine + S-adenosyl-L-homocysteine + H(+) [RHEA:32739]

Pathway: phosphatidylcholine biosynthesis (phospholipid metabolism) in Blyttiomyces helicus.
